Aromatic Compounds Degradation, B Ketoadipate pathway in Knoellia aerolata DSM 18566
Subsystem of EMBL GEMs Knoellia aerolata DSM 18566, a genome-scale metabolic model of Knoellia aerolata DSM 18566. It holds 6 reactions and 2 genes.
The model file names no subsystems; reactions are grouped by the subsystem or pathway that their identifiers have in BiGG, VMH, KEGG or MetaCyc, so a group may be only a fragment of its pathway.

1. Dehydroshikimate dehydratase (DHSKDH), EC 4.2.1.118
   3-Dehydroshikimate → H2O + 3,4-Dihydroxybenzoate  (cytosol)

2. Protocatechuate 3 4 dioxygenase (PCADYOX), EC 1.13.11.3
   O2 + 3,4-Dihydroxybenzoate → 2 H+ + Cis,cis-Butadiene-1,2,4-tricarboxylate  (cytosol)

3. MUCCY kt (MUCCY_kt), EC 5.5.1.2
   H+ + Cis,cis-Butadiene-1,2,4-tricarboxylate → 4-Carboxymuconolactone  (cytosol)

4. 4CMLCL kt (4CMLCL_kt), EC 4.1.1.44
   H+ + 4-Carboxymuconolactone → CO2 + 5-Oxo-4,5-dihydrofuran-2-acetate  (cytosol)

5. 3-oxoadipate enol-lactone hydrolase (OXOAEL), EC 3.1.1.24
   H2O + 5-Oxo-4,5-dihydrofuran-2-acetate → H+ + 3-Oxoadipate  (cytosol)
   Genes: WP_035934848.1 or WP_035935293.1

6. 3-oxoadipate CoA-transferase (3OADPCOAT), EC 2.8.3.6
   Succinyl-CoA + 3-Oxoadipate → 3-Oxoadipyl-CoA + Succinate  (cytosol)